Organism: Enterobacter cloacae. Proteins placed by automatic annotation (unreviewed entries).

Sub-pathway: D-glyceraldehyde 3-phosphate and glycerone phosphate from D-glucose
Step 2 of 4: glucose-6-phosphate isomerase (EC 5.3.1.9). Genes: pgi (Q6WAD3)
  alpha-D-glucose 6-phosphate = beta-D-fructose 6-phosphate [RHEA:11816]

Pathway: glycolysis (carbohydrate degradation) in Enterobacter cloacae.
